MapMan bin: Protein biosynthesis > organelle translation machineries > mitochondrial ribosome > large subunit proteome > mtRPL7/L12 component
Species: Chondrus crispus
Database: MapMan bin assignment (Mercator4 X4, Ensembl Plants 39)
Identifier: 17.6.1.1.8
Parent bin: Protein biosynthesis > organelle translation machineries > mitochondrial ribosome > large subunit proteome

Genes assigned to this bin (1):
- CHC_T00007217001 (hypothetical protein)
